A KEGG organism pathway
Organism: Pseudonaja textilis (eastern brown snake) (Eukaryotes > Animals > Reptiles > Squamata)
Genes are placed on KEGG's reference pathway by orthology. The organism may not use every step.

## Interactions and regulation (reference wiring, genes placed by orthology)
  NFS1 activates MPST/TST.
  MPST/TST activates MOCS3.
  CTU1 activates CTU2.
  NFS1 activates MOCS3.
  MOCS2 binds MOCS3 and 113446704 [MOCS2A].

## Genes
  MPST (113433274): thiosulfate/3-mercaptopyruvate sulfurtransferase [K01011; EC 2.8.1.1, 2.8.1.2]
  TST (113433280): thiosulfate/3-mercaptopyruvate sulfurtransferase [K01011; EC 2.8.1.1, 2.8.1.2]
  MOCS2 (113446696): molybdopterin synthase catalytic subunit [K03635; EC 2.8.1.12]
  NFS1 (113434553): cysteine desulfurase, mitochondrial [K04487; EC 2.8.1.7]
  MOCS3 (113434355): adenylyltransferase and sulfurtransferase MOCS3 [K11996; EC 2.7.7.80, 2.8.1.11]
  CTU1 (113437429): cytoplasmic tRNA 2-thiolation protein 1 [K14168; EC 2.7.7.-]
  CTU2 (113448914): cytoplasmic tRNA 2-thiolation protein 2 [K14169]
  113446704: molybdopterin synthase sulfur carrier subunit [K21232]

This pathway is Sulfur relay system - Pseudonaja textilis (eastern brown snake).
KEGG pathway ptex04122
Class: Genetic Information Processing > Folding, sorting and degradation
